MapMan bin: Carbohydrate metabolism > starch metabolism > degradation > hydrolysis and phosphorolysis > plastidial alpha-glucan phosphorylase
Species: Triticum turgidum
Database: MapMan bin assignment (PLAZA 5.0)
Identifier: 3.2.3.3.4
Parent bin: Carbohydrate metabolism > starch metabolism > degradation > hydrolysis and phosphorolysis

Genes assigned to this bin (1):
- TRITD5Bv1G201740
